Organism: Sulfurirhabdus autotrophica. Proteins placed by automatic annotation (unreviewed entries).

Sub-pathway: L-homocysteine from S-adenosyl-L-homocysteine
Step 1 of 1: adenosylhomocysteinase (EC 3.13.2.1). Genes: ahcY (EDC63_11020, A0A4R3Y1I0)
  S-adenosyl-L-homocysteine + H2O = L-homocysteine + adenosine [RHEA:21708]

Pathway: L-homocysteine biosynthesis (amino-acid biosynthesis) in Sulfurirhabdus autotrophica.
